Organism: Cucumis sativus L.
Source: MapMan bin assignment (PLAZA 5.0)

Genes assigned to this bin (6):
CsaV3_4G032780, CsaV3_3G006370, CsaV3_3G006360, CsaV3_3G003330, CsaV3_7G026860, CsaV3_1G030990

MapMan bin: Solute transport > carrier-mediated transport > BART superfamily > BASS family > 2-keto acid transporter (BAT)
Identifier: 24.2.5.1.1
Parent bin: Solute transport > carrier-mediated transport > BART superfamily > BASS family
